# beta-Lactam resistance - Cognatishimia activa
KEGG pathway cact01501
Organism: Cognatishimia activa (Prokaryotes > Bacteria > Alphaproteobacteria > Cognatishimia)
Genes are placed on KEGG's reference pathway by orthology. The organism may not use every step.
Only part of this genome's gene assignments is listed here.
Class: Human Diseases > Drug resistance: antimicrobial

The beta-lactam antibiotics are the most widely used group of antibiotics, which exert their effect by interfering with the structural crosslinking of peptidoglycans in bacterial cell walls. Over the past decades, a rapid increase in the number of beta-lactam-resistant clinical isolates is observed. Bacterial resistance to beta-lactam antibiotics can be achieved by any of the following strategies: producing inactivating enzymes called beta-lactamases, altering the beta-lactam targets of penicillin-binding proteins (PBPs), reducing transport of beta-lactams into the periplasmic space via changes in porins, and using the mechanisms for exclusion of beta-lactams by way of efflux pumps. Resistance may result from intrinsic properties of organisms, through gene mutations, and through plasmid- and transposon-specified genes.

Interactions and regulation (reference wiring, genes placed by orthology)
* HZ995_07295 [ompU] activates beta-Lactam antibiotics.
* beta-Lactam antibiotics inhibits mrdA.

Genes
* nagZ (HZ995_13780): beta-N-acetylhexosaminidase [K01207; EC 3.2.1.52]
* mrdA (HZ995_03380): penicillin-binding protein 2 [K05515; EC 3.4.16.4]
* HZ995_07295: porin [K08720]
